Amn1
Organism: Rattus norvegicus (translated from human by orthology)
Identifier: Q5U201
Protein name: Protein AMN1 homolog

Regulation collected from pathway and interaction resources:
- A0A0G2JSI8 regulates transcription of Amn1 [HTRIdb; PMID 20610535]
- Foxp3 regulates transcription of Amn1 [HTRIdb; PMID 20554955]